Purine synthesis in Anaerostipes hadrus ERR1022473
Subsystem of AGORA2 Anaerostipes hadrus ERR1022473, a genome-scale metabolic model of Anaerostipes hadrus ERR1022473, version 2.01. It holds 11 reactions and 9 genes.

- N6-(1,2-Dicarboxyethyl)-AMP <-> AMP + Fumarate in the cytosol. adenylsuccinate lyase (EC 4.3.2.2), encoded by ERR1022473.contigs.RAST.CDS.2178.
- (S)-2-[5-Amino-1-(5-phospho-D-ribosyl)imidazole-4-carboxamido]succinate <-> 5-Amino-1-(5-Phospho-D-ribosyl)imidazole-4-carboxamide + Fumarate in the cytosol. adenylosuccinate lyase (EC 4.3.2.2), encoded by ERR1022473.contigs.RAST.CDS.2178.
- 10-Formyltetrahydrofolate + 5-Amino-1-(5-Phospho-D-ribosyl)imidazole-4-carboxamide <-> 5-Formamido-1-(5-phospho-D-ribosyl)imidazole-4-carboxamide + 5,6,7,8-Tetrahydrofolate in the cytosol. Phosphoribosylaminoimidazolecarboxamide Formyltransferase (EC 2.1.2.3), encoded by ERR1022473.contigs.RAST.CDS.3091 and ERR1022473.contigs.RAST.CDS.3091.
- H2O + IMP <-> 5-Formamido-1-(5-phospho-D-ribosyl)imidazole-4-carboxamide in the cytosol. IMP Cyclohydrolase (EC 2.1.2.3, 3.5.4.10), encoded by ERR1022473.contigs.RAST.CDS.3091 and ERR1022473.contigs.RAST.CDS.3091.
- L-glutamine + H2O + 5-Phospho-alpha-D-ribose 1-diphosphate -> L-glutamate + Diphosphate + 5-Phospho-beta-D-ribosylamine in the cytosol. Glutamine Phosphoribosyldiphosphate Amidotransferase (EC 2.4.2.14), encoded by ERR1022473.contigs.RAST.CDS.2179.
- ATP + Glycine + 5-Phospho-beta-D-ribosylamine -> ADP + N1-(5-Phospho-D-ribosyl)glycinamide + H+ + phosphate in the cytosol. phosphoribosylglycinamide synthetase (EC 6.3.4.13), encoded by ERR1022473.contigs.RAST.CDS.2431.
- 10-Formyltetrahydrofolate + N1-(5-Phospho-D-ribosyl)glycinamide -> N2-Formyl-N1-(5-phospho-D-ribosyl)glycinamide + H+ + 5,6,7,8-Tetrahydrofolate in the cytosol. phosphoribosylglycinamide formyltransferase, irreversible (EC 2.1.2.2), encoded by ERR1022473.contigs.RAST.CDS.2432.
- ATP + N2-Formyl-N1-(5-phospho-D-ribosyl)glycinamide + L-glutamine + H2O -> ADP + 2-(Formamido)-N1-(5-phospho-D-ribosyl)acetamidine + L-glutamate + H+ + phosphate in the cytosol. Phosphoribosylformylglycinamidine Synthase (EC 6.3.5.3), encoded by ERR1022473.contigs.RAST.CDS.1583 and unknown gene and ERR1022473.contigs.RAST.CDS.1583.
- ATP + 2-(Formamido)-N1-(5-phospho-D-ribosyl)acetamidine -> ADP + 5-amino-1-(5-phospho-D-ribosyl)imidazole + 2 H+ + phosphate in the cytosol. phosphoribosylaminoimidazole synthase (EC 6.3.3.1), encoded by ERR1022473.contigs.RAST.CDS.2433.
- 5-amino-1-(5-phospho-D-ribosyl)imidazole + ATP + Bicarbonate -> 5-amino-1-(5-phospho-D-ribosyl)imidazole-4-carboxylate + ADP + H+ + phosphate in the cytosol. Phosphoribosylaminoimidazole carboxylase (EC 4.1.1.21), encoded by ERR1022473.contigs.RAST.CDS.2435 and unknown gene.
- 5-amino-1-(5-phospho-D-ribosyl)imidazole-4-carboxylate + L-aspartate + ATP -> (S)-2-[5-Amino-1-(5-phospho-D-ribosyl)imidazole-4-carboxamido]succinate + ADP + H+ + phosphate in the cytosol. phosphoribosylaminoimidazolesuccinocarboxamide synthase (EC 6.3.2.6), encoded by ERR1022473.contigs.RAST.CDS.998.

Genes: ERR1022473.contigs.RAST.CDS.2178, ERR1022473.contigs.RAST.CDS.3091, ERR1022473.contigs.RAST.CDS.2435, ERR1022473.contigs.RAST.CDS.2432, ERR1022473.contigs.RAST.CDS.2179, ERR1022473.contigs.RAST.CDS.2431, ERR1022473.contigs.RAST.CDS.2433, ERR1022473.contigs.RAST.CDS.998, ERR1022473.contigs.RAST.CDS.1583